Vesicle trafficking > multi-pathway trafficking regulation > vesicle tethering > HOPS/CORVET tethering complexes > HOPS-specific component VPS41/VAM2
Lotus japonicus, MapMan bin assignment (MapMan store resource 543)

Identifier: 22.5.2.9.6
Parent bin: Vesicle trafficking > multi-pathway trafficking regulation > vesicle tethering > HOPS/CORVET tethering complexes

Genes assigned to this bin (2):
- lotjagi3g1v0170300
- lotjagi3g1v0482300
